Tetrahydrofolylpolyglutamate biosynthesis in Claviceps africana

Class: Cofactor biosynthesis. Proteins placed by automatic annotation (unreviewed entries).

Member: tetrahydrofolate synthase (EC 6.3.2.17). Genes: MET6 (E4U42_005300, A0A8K0JDZ2), E4U42_005299 (A0A8K0JHM1)
  (6S)-5,6,7,8-tetrahydrofolyl-(gamma-L-Glu)(n) + L-glutamate + ATP = (6S)-5,6,7,8-tetrahydrofolyl-(gamma-L-Glu)(n+1) + ADP + phosphate + H(+) [RHEA:10580]
Other members. Genes: E4U42_004627 (A0A8K0JB31)
